Metabolism of xenobiotics by cytochrome P450 in Leclercia pneumoniae
Subsystem of 2815358.3 (emmamglass/ProbioticsAndWomensHealth), a genome-scale metabolic model of Leclercia pneumoniae. It holds 20 reactions and 24 genes.
The model file names no subsystems; reactions are grouped by the subsystem or pathway that their identifiers have in BiGG, VMH, KEGG or MetaCyc, so a group may be only a fragment of its pathway.
Gene identifiers with a prefix, such as zpa:C3497_00910, appear to be sequence matches in KEGG and can belong to other species.

1. glutathione-S-transferase, EC 2.5.1.18
   GSH + 2,3-Epoxyaflatoxin B1 <-> Aflatoxin B1exo-8,9-epoxide-GSH  (cytosol)
   Genes: zpa:C3497_00910 or mamo:A6B35_04130 or laz:A8A57_01570 or ent:Ent638_2850 or hsi:BOX17_13615 or eas:Entas_1834 or mrm:A7982_02346 or fes:HER31_12550 or lei:C2U54_12035 or calh:IJ00_09070 or ddq:DDI_2231 or palh:B1H58_06770 or thi:THI_2919 or sjp:SJA_C1-19860

2. 1,1-Dichloroethylene-Epoxide:Glutathione S-(Chloroepoxyethyl)Transferase [2-(S-Glutathionyl)Acetyl-Chloride-Forming], EC 2.5.1.18
   2,2-Dichlorooxirane + GSH <-> 2-(S-Glutathionyl)acetyl chloride + Cl- + H+  (cytosol)
   Genes: zpa:C3497_00910 or mamo:A6B35_04130 or laz:A8A57_01570 or ent:Ent638_2850 or hsi:BOX17_13615 or eas:Entas_1834 or mrm:A7982_02346 or fes:HER31_12550 or lei:C2U54_12035 or calh:IJ00_09070 or ddq:DDI_2231 or palh:B1H58_06770 or thi:THI_2919 or sjp:SJA_C1-19860

3. Trichloroethene:Glutathione S-(1,2-Dichlorovinyl)Transferase, EC 2.5.1.18
   TCE + GSH <-> DCVG + H+ + Cl-  (cytosol)
   Genes: zpa:C3497_00910 or mamo:A6B35_04130 or laz:A8A57_01570 or ent:Ent638_2850 or hsi:BOX17_13615 or eas:Entas_1834 or mrm:A7982_02346 or fes:HER31_12550 or lei:C2U54_12035 or calh:IJ00_09070 or ddq:DDI_2231 or palh:B1H58_06770 or thi:THI_2919 or sjp:SJA_C1-19860

4. 2-(S-Glutathionyl)Acetyl-Chloride:Glutathione 2-(S-Glutathionyl)Acetyltransferase, EC 2.5.1.18
   GSH + 2-(S-Glutathionyl)acetyl chloride <-> 2-(S-Glutathionyl)acetyl glutathione + H+ + Cl-  (cytosol)
   Genes: zpa:C3497_00910 or mamo:A6B35_04130 or laz:A8A57_01570 or ent:Ent638_2850 or hsi:BOX17_13615 or eas:Entas_1834 or mrm:A7982_02346 or fes:HER31_12550 or lei:C2U54_12035 or calh:IJ00_09070 or ddq:DDI_2231 or palh:B1H58_06770 or thi:THI_2919 or sjp:SJA_C1-19860

5. Chloroacetyl-Chloride:Glutathione S-Chloroacetyltransferase, EC 2.5.1.18
   Chloroacetyl chloride + GSH <-> S-(2-Chloroacetyl)glutathione + H+ + Cl-  (cytosol)
   Genes: zpa:C3497_00910 or mamo:A6B35_04130 or laz:A8A57_01570 or ent:Ent638_2850 or hsi:BOX17_13615 or eas:Entas_1834 or mrm:A7982_02346 or fes:HER31_12550 or lei:C2U54_12035 or calh:IJ00_09070 or ddq:DDI_2231 or palh:B1H58_06770 or thi:THI_2919 or sjp:SJA_C1-19860

6. 1-Nitro-5-Hydroxy-6-Glutathionyl-5,6-Dihydronaphthalene Glutathione-Lyase (Epoxide-Forming), EC 2.5.1.18
   1-Nitronaphthalene-5,6-oxide + GSH <-> 1-Nitro-5-hydroxy-6-glutathionyl-5,6-dihydronaphthalene  (cytosol)
   Genes: zpa:C3497_00910 or mamo:A6B35_04130 or laz:A8A57_01570 or ent:Ent638_2850 or hsi:BOX17_13615 or eas:Entas_1834 or mrm:A7982_02346 or fes:HER31_12550 or lei:C2U54_12035 or calh:IJ00_09070 or ddq:DDI_2231 or palh:B1H58_06770 or thi:THI_2919 or sjp:SJA_C1-19860

7. 1-Nitro-7-Hydroxy-8-Glutathionyl-7,8-Dihydronaphthalene Glutathione-Lyase (Epoxide-Forming), EC 2.5.1.18
   1-Nitronaphthalene-7,8-oxide + GSH <-> 1-Nitro-7-hydroxy-8-glutathionyl-7,8-dihydronaphthalene  (cytosol)
   Genes: zpa:C3497_00910 or mamo:A6B35_04130 or laz:A8A57_01570 or ent:Ent638_2850 or hsi:BOX17_13615 or eas:Entas_1834 or mrm:A7982_02346 or fes:HER31_12550 or lei:C2U54_12035 or calh:IJ00_09070 or ddq:DDI_2231 or palh:B1H58_06770 or thi:THI_2919 or sjp:SJA_C1-19860

8. 2,3-Dihydro-2-S-Glutathionyl-3-Hydroxy Bromobenzene Glutathione-Lyase (Epoxide-Forming), EC 2.5.1.18
   Bromobenzene-2,3-oxide + GSH <-> 2,3-Dihydro-2-S-glutathionyl-3-hydroxy bromobenzene  (cytosol)
   Genes: zpa:C3497_00910 or mamo:A6B35_04130 or laz:A8A57_01570 or ent:Ent638_2850 or hsi:BOX17_13615 or eas:Entas_1834 or mrm:A7982_02346 or fes:HER31_12550 or lei:C2U54_12035 or calh:IJ00_09070 or ddq:DDI_2231 or palh:B1H58_06770 or thi:THI_2919 or sjp:SJA_C1-19860

9. 7,8-dihydro-7-hydroxy-8-S-glutathionyl-benzo[a]pyrene hydrolase, EC 2.5.1.18
   Benzo[a]pyrene-cis-7,8-dihydrodiol + GSH <-> 7,8-Dihydro-7-hydroxy-8-S-glutathionyl-benzo[a]pyrene + H2O  (cytosol)
   Genes: zpa:C3497_00910 or mamo:A6B35_04130 or laz:A8A57_01570 or ent:Ent638_2850 or hsi:BOX17_13615 or eas:Entas_1834 or mrm:A7982_02346 or fes:HER31_12550 or lei:C2U54_12035 or calh:IJ00_09070 or ddq:DDI_2231 or palh:B1H58_06770 or thi:THI_2919 or sjp:SJA_C1-19860

10. (1S)-Hydroxy-(2S)-Glutathionyl-1,2-Dihydronaphthalene Glutathione-Lyase (Epoxide-Forming), EC 2.5.1.18
   (1S,2R)-Naphthalene epoxide + GSH <-> (1S)-Hydroxy-(2S)-glutathionyl-1,2-dihydronaphthalene  (cytosol)
   Genes: zpa:C3497_00910 or mamo:A6B35_04130 or laz:A8A57_01570 or ent:Ent638_2850 or hsi:BOX17_13615 or eas:Entas_1834 or mrm:A7982_02346 or fes:HER31_12550 or lei:C2U54_12035 or calh:IJ00_09070 or ddq:DDI_2231 or palh:B1H58_06770 or thi:THI_2919 or sjp:SJA_C1-19860

11. S-(2,2-Dichloro-1-Hydroxy)Ethyl-Glutathione 2,2-Dichloroacetaldehyde-Lyase (Glutathione-Forming), EC 2.5.1.18
   2,2-Dichloroacetaldehyde + GSH <-> S-(2,2-Dichloro-1-hydroxy)ethyl glutathione  (cytosol)
   Genes: zpa:C3497_00910 or mamo:A6B35_04130 or laz:A8A57_01570 or ent:Ent638_2850 or hsi:BOX17_13615 or eas:Entas_1834 or mrm:A7982_02346 or fes:HER31_12550 or lei:C2U54_12035 or calh:IJ00_09070 or ddq:DDI_2231 or palh:B1H58_06770 or thi:THI_2919 or sjp:SJA_C1-19860

12. 4,5-Dihydro-4-Hydroxy-5-S-Glutathionyl-Benzo[A]Pyrene Glutathione-Lyase (Epoxide-Forming), EC 2.5.1.18
   Benzo[a]pyrene-4,5-oxide + GSH <-> 4,5-Dihydro-4-hydroxy-5-S-glutathionyl-benzo[a]pyrene  (cytosol)
   Genes: zpa:C3497_00910 or mamo:A6B35_04130 or laz:A8A57_01570 or ent:Ent638_2850 or hsi:BOX17_13615 or eas:Entas_1834 or mrm:A7982_02346 or fes:HER31_12550 or lei:C2U54_12035 or calh:IJ00_09070 or ddq:DDI_2231 or palh:B1H58_06770 or thi:THI_2919 or sjp:SJA_C1-19860

13. 2-Bromoacetaldehyde:Glutathione S-(Formylmethyl)Transferase, EC 2.5.1.18
   2-Bromoacetaldehyde + GSH <-> HBr + S-(Formylmethyl)glutathione + H+  (cytosol)
   Genes: zpa:C3497_00910 or mamo:A6B35_04130 or laz:A8A57_01570 or ent:Ent638_2850 or hsi:BOX17_13615 or eas:Entas_1834 or mrm:A7982_02346 or fes:HER31_12550 or lei:C2U54_12035 or calh:IJ00_09070 or ddq:DDI_2231 or palh:B1H58_06770 or thi:THI_2919 or sjp:SJA_C1-19860

14. 1,2-Dibromoethane:Glutathione Ethylenetransferase, EC 2.5.1.18
   1,2-Dibromoethane + GSH <-> Glutathione episulfonium ion + H+ + 2 HBr  (cytosol)
   Genes: zpa:C3497_00910 or mamo:A6B35_04130 or laz:A8A57_01570 or ent:Ent638_2850 or hsi:BOX17_13615 or eas:Entas_1834 or mrm:A7982_02346 or fes:HER31_12550 or lei:C2U54_12035 or calh:IJ00_09070 or ddq:DDI_2231 or palh:B1H58_06770 or thi:THI_2919 or sjp:SJA_C1-19860

15. (1R)-Glutathionyl-(2R)-Hydroxy-1,2-Dihydronaphthalene Glutathione-Lyase (Epoxide-Forming), EC 2.5.1.18
   GSH + (1S,2R)-Naphthalene epoxide <-> (1R)-Glutathionyl-(2R)-hydroxy-1,2-dihydronaphthalene  (cytosol)
   Genes: zpa:C3497_00910 or mamo:A6B35_04130 or laz:A8A57_01570 or ent:Ent638_2850 or hsi:BOX17_13615 or eas:Entas_1834 or mrm:A7982_02346 or fes:HER31_12550 or lei:C2U54_12035 or calh:IJ00_09070 or ddq:DDI_2231 or palh:B1H58_06770 or thi:THI_2919 or sjp:SJA_C1-19860

16. 3,4-Dihydro-3-Hydroxy-4-S-Glutathionyl Bromobenzene Glutathione-Lyase (Epoxide-Forming), EC 2.5.1.18
   Bromobenzene-3,4-oxide + GSH <-> 3,4-Dihydro-3-hydroxy-4-S-glutathionyl bromobenzene  (cytosol)
   Genes: zpa:C3497_00910 or mamo:A6B35_04130 or laz:A8A57_01570 or ent:Ent638_2850 or hsi:BOX17_13615 or eas:Entas_1834 or mrm:A7982_02346 or fes:HER31_12550 or lei:C2U54_12035 or calh:IJ00_09070 or ddq:DDI_2231 or palh:B1H58_06770 or thi:THI_2919 or sjp:SJA_C1-19860

17. 1-Nitro-5-Glutathionyl-6-Hydroxy-5,6-Dihydronaphthalene Glutathione-Lyase (Epoxide-Forming), EC 2.5.1.18
   GSH + 1-Nitronaphthalene-5,6-oxide <-> 1-Nitro-5-glutathionyl-6-hydroxy-5,6-dihydronaphthalene  (cytosol)
   Genes: zpa:C3497_00910 or mamo:A6B35_04130 or laz:A8A57_01570 or ent:Ent638_2850 or hsi:BOX17_13615 or eas:Entas_1834 or mrm:A7982_02346 or fes:HER31_12550 or lei:C2U54_12035 or calh:IJ00_09070 or ddq:DDI_2231 or palh:B1H58_06770 or thi:THI_2919 or sjp:SJA_C1-19860

18. (1R)-Hydroxy-(2R)-Glutathionyl-1,2-Dihydronaphthalene Glutathione-Lyase (Epoxide-Forming), EC 2.5.1.18
   (1R,2S)-Naphthalene epoxide + GSH <-> (1R)-Hydroxy-(2R)-glutathionyl-1,2-dihydronaphthalene  (cytosol)
   Genes: zpa:C3497_00910 or mamo:A6B35_04130 or laz:A8A57_01570 or ent:Ent638_2850 or hsi:BOX17_13615 or eas:Entas_1834 or mrm:A7982_02346 or fes:HER31_12550 or lei:C2U54_12035 or calh:IJ00_09070 or ddq:DDI_2231 or palh:B1H58_06770 or thi:THI_2919 or sjp:SJA_C1-19860

19. 1-Nitro-7-Glutathionyl-8-Hydroxy-7,8-Dihydronaphthalene Glutathione-Lyase (Epoxide-Forming), EC 2.5.1.18
   GSH + 1-Nitronaphthalene-7,8-oxide <-> 1-Nitro-7-glutathionyl-8-hydroxy-7,8-dihydronaphthalene  (cytosol)
   Genes: zpa:C3497_00910 or mamo:A6B35_04130 or laz:A8A57_01570 or ent:Ent638_2850 or hsi:BOX17_13615 or eas:Entas_1834 or mrm:A7982_02346 or fes:HER31_12550 or lei:C2U54_12035 or calh:IJ00_09070 or ddq:DDI_2231 or palh:B1H58_06770 or thi:THI_2919 or sjp:SJA_C1-19860

20. Trichloroethanol:NAD+ oxidoreductase, EC 1.1.1.1
   Chloral hydrate + NADH + H+ <-> Trichloroethanol + H2O + NAD  (cytosol)
   Genes: bpt:Bpet3517 or pek:FFJ24_001340 or ecli:ECNIH5_11440 or reh:H16_B1699 or eas:Entas_4369 or trb:HB776_05105 or lef:LJPFL01_2119 or hya:HY04AAS1_1631 or fla:SY85_15740 or lax:APT61_10405